# DNA damage response > homologous recombination repair (HR) > Smc5-Smc6 complex > NSE2-SMC5-SMC6 subcomplex > component SMC6

Organism: Brassica napus
Source: MapMan bin assignment (PLAZA 5.0)

Genes assigned to this bin (3):
- A03p47060
- C02p03240
- C07p45140

Identifier: 14.3.6.1.2
Parent bin: DNA damage response > homologous recombination repair (HR) > Smc5-Smc6 complex > NSE2-SMC5-SMC6 subcomplex
